Glycolysis in Boseongicola aestuarii

Class: Carbohydrate degradation. Proteins placed by automatic annotation (unreviewed entries).

Sub-pathway: D-glyceraldehyde 3-phosphate and glycerone phosphate from D-glucose
Step 2 of 4: glucose-6-phosphate isomerase (EC 5.3.1.9). Genes: pgi (BOA8489_00258, A0A238IUT2)
  alpha-D-glucose 6-phosphate = beta-D-fructose 6-phosphate [RHEA:11816]

Sub-pathway: D-glyceraldehyde 3-phosphate from glycerone phosphate
Step 1 of 1: triose-phosphate isomerase (EC 5.3.1.1). Genes: tpiA (BOA8489_00473, A0A238IVG4)
  D-glyceraldehyde 3-phosphate = dihydroxyacetone phosphate [RHEA:18585]

Sub-pathway: pyruvate from D-glyceraldehyde 3-phosphate
Step 2 of 5: phosphoglycerate kinase (EC 2.7.2.3). Genes: pgk (BOA8489_02584, A0A238J148)
  (2R)-3-phosphoglycerate + ATP = (2R)-3-phospho-glyceroyl phosphate + ADP [RHEA:14801]
Step 3 of 5: phosphoglycerate mutase (2,3-diphosphoglycerate-dependent) (EC 5.4.2.11); phosphoglycerate mutase (2,3-diphosphoglycerate-independent) (EC 5.4.2.12). Genes: gpmI (BOA8489_02672, A0A238J1K4)
  (2R)-2-phosphoglycerate = (2R)-3-phosphoglycerate [RHEA:15901]
Step 4 of 5: phosphopyruvate hydratase (EC 4.2.1.11). Genes: eno (BOA8489_02591, A0A238J1D1)
  (2R)-2-phosphoglycerate = phosphoenolpyruvate + H2O [RHEA:10164]
Step 5 of 5: pyruvate kinase (EC 2.7.1.40). Genes: ttuE (BOA8489_01109, A0A238IX00)
  pyruvate + ATP = phosphoenolpyruvate + ADP + H(+) [RHEA:18157]

Not placed at a step:
Other members. Genes: fda (BOA8489_02583, A0A238J177)
